Organism: Marchantia polymorpha
Source: MapMan bin assignment (MapMan store resource 538)

Genes assigned to this bin (1):
- mapoly0083s0037

MapMan bin: Protein translocation > chloroplast > thylakoid membrane Tat translocation system > component cpTatB
Identifier: 23.1.6.2
Parent bin: Protein translocation > chloroplast > thylakoid membrane Tat translocation system
